Pathway: Porphyrin metabolism - Ornithodoros turicata (relapsing fever tick)
KEGG pathway oti00860
Organism: Ornithodoros turicata (relapsing fever tick) (Eukaryotes > Animals > other Arthropods > Chelicerates)
Genes are placed on KEGG's reference pathway by orthology. The organism may not use every step.
Only part of this genome's gene assignments is listed here.
Class: Metabolism > Metabolism of cofactors and vitamins

Reactions:
* Fe2+ => Fe3+. Oxygen + 4 Fe2+ + 4 H+ <=> 4 Fe3+ + 2 H2O (R00078, EC 1.16.3.1). Catalysed by ferritin heavy chain: 135395101.
